Organism: Georgenia yuyongxinii. Proteins placed by automatic annotation (unreviewed entries).

Sub-pathway: adenosylcobalamin from cob(II)yrinate a,c-diamide
Step 2 of 7: corrinoid adenosyltransferase (EC 2.5.1.17). Genes: FJ693_15310 (A0A552WMJ7), FJ693_13245 (A0A552WPN5)
  2 cob(II)yrinate a,c diamide + reduced [electron-transfer flavoprotein] + 2 ATP = 2 adenosylcob(III)yrinate a,c-diamide + 2 triphosphate + oxidized [electron-transfer flavoprotein] + 3 H(+) [RHEA:11528]
  2 cob(II)alamin + reduced [electron-transfer flavoprotein] + 2 ATP = 2 adenosylcob(III)alamin + 2 triphosphate + oxidized [electron-transfer flavoprotein] + 3 H(+) [RHEA:28671]

Pathway: adenosylcobalamin biosynthesis (cofactor biosynthesis) in Georgenia yuyongxinii.
